AGORA2 Pseudomonas mendocina NEB698: Others
Organism: Pseudomonas mendocina NEB698
4 reactions and 8 genes.
Reactions are grouped by the subsystem they have in other AGORA2 strains.

reaction | equation | compartment | EC | gene rule | PMID
MALDC: Malonate decarboxylase | Malonate + H+ => Acetate + CO2 | cytoplasm | 4.1.1.89 | unknown genes and C7A17_RS09160 and C7A17_RS09145 and C7A17_RS09140 and C7A17_RS09150 | -
PRODTHLOX: NADPH protein-disulfide oxidoreductase | NADP+ + Protein dithiol <=> H+ + NADPH + Protein disulfide | cytoplasm | - | C7A17_RS14850 | -
TCBO: Tricarballylate oxidase | Ubiquinone-8 + Tricarballylate => cis-Aconitate + Ubiquinol-8 | cytoplasm | - | C7A17_RS02975 and C7A17_RS02980 | -
TRDOXOX: Peptide-methionine thioredoxin-disulfide S-oxidoreductase | H2O + Peptide-L-methionine + Oxidized thioredoxin <=> Peptide-L-methionine (R)-S-oxide + Reduced thioredoxin | cytoplasm | - | C7A17_RS24020 | -

Genes: C7A17_RS09160, C7A17_RS09145, C7A17_RS09140, C7A17_RS09150, C7A17_RS14850, C7A17_RS02975, C7A17_RS02980, C7A17_RS24020